# Penicillin and cephalosporin biosynthesis - Halotia branconii
KEGG pathway hbq00311
Organism: Halotia branconii (Prokaryotes > Bacteria > Cyanobacteriota > Halotia)
Derived from the reference map by orthology, which does not show that the pathway is active here.
Class: Metabolism > Biosynthesis of other secondary metabolites

Penicillins (Penams) and cephalosporins (cephems) are beta-lactam antibiotics containing 6-aminopenicillanate (6-APA) and 7-aminocephalosporanate (7-ACA) nuclei, respectively. 6-APA and 7-ACA are key intermediates for a variety of semisynthetic penicillin and cephalosporin derivatives. Penicillins are produced only by fungi, while cephalosporins (including cephamycins) are produced by fungi and bacteria. Both antibiotics are synthesized from L-2-aminoadipate, L-cysteine and L-valine through a common pathway. It starts with the condensation of these three amino acids by the non-ribosomal peptide synthetase to form the tripeptide delta-(L-2-aminoadipyl)-L-cysteinyl-D-valine (ACV). The linear ACV tripeptide is then converted to bicyclic isopenicillin N by isopenicillin N synthase, in which the beta-lactam ring is formed. Isopenicillin N is the branch point of penicillin and cephalosporin pathways.

Reactions
- Penicillin => 6-Aminopenicillanate. Penicillin + H2O <=> Carboxylate + 6-Aminopenicillanate (R02170, EC 3.5.1.11). Catalysed by penicillin G amidase: QI031_27230.
- Penicillin => Penicilloic acid. Penicillin + H2O <=> Penicilloic acid (R06363, EC 3.5.2.6). Catalysed by beta-lactamase class A: QI031_09210.

Other genes on the map
- QI031_14130: class
